# Pentose phosphate pathway - Clostridium innocuum
KEGG pathway ciu00030
Organism: Clostridium innocuum (Prokaryotes > Bacteria > Clostridia > Clostridium)
Genes are placed on KEGG's reference pathway by orthology. The organism may not use every step.
Class: Metabolism > Carbohydrate metabolism

The pentose phosphate pathway is a process of glucose turnover that produces NADPH as reducing equivalents and pentoses as essential parts of nucleotides. There are two different phases in the pathway. One is irreversible oxidative phase in which glucose-6P is converted to ribulose-5P by oxidative decarboxylation, and NADPH is generated. The other is reversible non-oxidative phase in which phosphorylated sugars are interconverted to generate xylulose-5P, ribulose-5P, and ribose-5P. Phosphoribosyl pyrophosphate (PRPP) formed from ribose-5P is an activated compound used in the biosynthesis of histidine and purine/pyrimidine nucleotides. This pathway map also shows the Entner-Doudoroff pathway where 6-P-gluconate is dehydrated and then cleaved into pyruvate and glyceraldehyde-3P.

Pentose phosphate pathway (Pentose phosphate cycle) (module M00004, complete in this genome)
Step 1: beta-D-Glucose 6-phosphate => D-Glucono-1,5-lactone 6-phosphate. beta-D-Glucose 6-phosphate + NADP+ <=> D-Glucono-1,5-lactone 6-phosphate + NADPH + H+ (R02736, EC 1.1.1.363, 1.1.1.49). Catalysed by glucose-6-phosphate 1-dehydrogenase: zwf (G4D55_14525). Alternatively: beta-D-Glucose 6-phosphate + NAD+ <=> D-Glucono-1,5-lactone 6-phosphate + NADH + H+ (R10907, EC 1.1.1.363). Catalysed by glucose-6-phosphate 1-dehydrogenase: zwf.
Step 2: D-Glucono-1,5-lactone 6-phosphate => 6-Phospho-D-gluconate. D-Glucono-1,5-lactone 6-phosphate + H2O <=> 6-Phospho-D-gluconate (R02035, EC 3.1.1.31). Catalysed by 6-phosphogluconolactonase: G4D55_14535.
Step 3: 6-Phospho-D-gluconate => D-Ribulose 5-phosphate. 6-Phospho-D-gluconate + NADP+ <=> D-Ribulose 5-phosphate + CO2 + NADPH + H+ (R01528, EC 1.1.1.44). Catalysed by 6-phosphogluconate dehydrogenase: gndA (G4D55_14530), gndA (G4D55_18925), gnd (G4D55_19075). Alternatively: 6-Phospho-D-gluconate + NAD+ <=> D-Ribulose 5-phosphate + CO2 + NADH + H+ (R10221, EC 1.1.1.343). Catalysed by 6-phosphogluconate dehydrogenase: gndA, gnd.
Step 4: D-Ribulose 5-phosphate <=> D-Xylulose 5-phosphate (R01529, EC 5.1.3.1). Catalysed by ribulose-phosphate 3-epimerase: G4D55_03200, G4D55_03205, rpe (G4D55_07715), G4D55_19145, G4D55_20690.
Step 5: From the product of step 3: D-Ribulose 5-phosphate <=> D-Ribose 5-phosphate. D-Ribose 5-phosphate <=> D-Ribulose 5-phosphate (R01056, EC 5.3.1.6). Catalysed by ribose 5-phosphate isomerase A: rpiA (G4D55_14520), rpiA (G4D55_16320); ribose 5-phosphate isomerase B: rpiB (G4D55_01120), G4D55_15905.
Step 6: D-Ribose 5-phosphate + D-Xylulose 5-phosphate <=> Sedoheptulose 7-phosphate + D-Glyceraldehyde 3-phosphate. Sedoheptulose 7-phosphate + D-Glyceraldehyde 3-phosphate <=> D-Ribose 5-phosphate + D-Xylulose 5-phosphate (R01641, EC 2.2.1.1). Catalysed by transketolase: G4D55_01460, G4D55_01465, G4D55_04145, G4D55_04150, G4D55_06580, G4D55_06585, G4D55_20110, G4D55_20115.
Step 7: Sedoheptulose 7-phosphate + D-Glyceraldehyde 3-phosphate <=> D-Erythrose 4-phosphate + D-Fructose 6-phosphate (R08575, EC 2.2.1.2). Catalysed by transaldolase: G4D55_01755, G4D55_04770.
Step 8: D-Erythrose 4-phosphate + D-Xylulose 5-phosphate <=> D-Fructose 6-phosphate + D-Glyceraldehyde 3-phosphate. D-Fructose 6-phosphate + D-Glyceraldehyde 3-phosphate <=> D-Erythrose 4-phosphate + D-Xylulose 5-phosphate (R01067, EC 2.2.1.1). Catalysed by transketolase: G4D55_01460, G4D55_01465, G4D55_04145, G4D55_04150, G4D55_06580, G4D55_06585, G4D55_20110, G4D55_20115.
Step 9: D-Fructose 6-phosphate <=> alpha-D-Glucose 6-phosphate. alpha-D-Glucose 6-phosphate <=> D-Fructose 6-phosphate (R13199, EC 5.3.1.9). Catalysed by glucose-6-phosphate isomerase: G4D55_07900; glucose-6-phosphate isomerase, archaeal: G4D55_16660, G4D55_16665, G4D55_19850, G4D55_20100.
Step 10: alpha-D-Glucose 6-phosphate <=> beta-D-Glucose 6-phosphate (R02739, EC 5.3.1.9). Catalysed by glucose-6-phosphate isomerase: G4D55_07900; glucose-6-phosphate isomerase, archaeal: G4D55_16660, G4D55_16665, G4D55_19850, G4D55_20100.

Formaldehyde assimilation, ribulose monophosphate pathway (module M00345, complete in this genome)
Step 1: D-Ribulose 5-phosphate + Formaldehyde <=> D-arabino-Hex-3-ulose 6-phosphate (R05338, EC 4.1.2.43). Catalysed by 3-hexulose-6-phosphate synthase: hxlA (G4D55_04125), hxlA (G4D55_16760), G4D55_20095.
Step 2: D-arabino-Hex-3-ulose 6-phosphate <=> D-Fructose 6-phosphate (R05339, EC 5.3.1.27). Catalysed by 6-phospho-3-hexuloisomerase: hxlB (G4D55_16755), hxlB (G4D55_20090), hxlB (G4D55_20120).
Step 3: D-Fructose 6-phosphate => D-Fructose 1,6-bisphosphate. ATP + D-Fructose 6-phosphate <=> ADP + D-Fructose 1,6-bisphosphate (R00756, EC 2.7.1.11). Catalysed by 6-phosphofructokinase 1: pfkA (G4D55_08755); ATP-dependent phosphofructokinase / diphosphate-dependent phosphofructokinase: G4D55_05405.
Step 4: D-Fructose 1,6-bisphosphate <=> D-Glyceraldehyde 3-phosphate. D-Fructose 1,6-bisphosphate <=> Glycerone phosphate + D-Glyceraldehyde 3-phosphate (R01068, EC 4.1.2.13). Catalysed by fructose-bisphosphate aldolase, class I: G4D55_12005; fructose-bisphosphate aldolase, class II: fba (G4D55_01430), G4D55_03110, G4D55_03470, G4D55_03525, G4D55_04135, G4D55_08500, G4D55_14800, G4D55_15930, G4D55_19690, G4D55_20315, G4D55_20320, G4D55_20485, G4D55_20635.

Further reactions
2-Dehydro-3-deoxy-6-phospho-D-gluconate <=> D-Glyceraldehyde 3-phosphate + Pyruvate (R05605, EC 4.1.2.14). Catalysed by 2-dehydro-3-deoxyphosphogluconate aldolase / (4S)-4-hydroxy-2-oxoglutarate aldolase: G4D55_00855, G4D55_03065, G4D55_03150, G4D55_03180, G4D55_04720, G4D55_15095, G4D55_17225, eda (G4D55_19045), G4D55_19945.
D-Ribose 5-phosphate <=> 5-Phospho-alpha-D-ribose 1-diphosphate. ATP + D-Ribose 5-phosphate <=> AMP + 5-Phospho-alpha-D-ribose 1-diphosphate (R01049, EC 2.7.6.1). Catalysed by ribose-phosphate pyrophosphokinase: G4D55_00660.
D-Fructose 6-phosphate <=> D-Fructose 1,6-bisphosphate. Diphosphate + D-Fructose 6-phosphate <=> Orthophosphate + D-Fructose 1,6-bisphosphate (R00764, EC 2.7.1.90). Catalysed by ATP-dependent phosphofructokinase / diphosphate-dependent phosphofructokinase: G4D55_05405.
alpha-D-Glucose 6-phosphate <=> beta-D-Fructose 6-phosphate (R02740, EC 5.3.1.9). Catalysed by glucose-6-phosphate isomerase: G4D55_07900; glucose-6-phosphate isomerase, archaeal: G4D55_16660, G4D55_16665, G4D55_19850, G4D55_20100.
D-Ribose <=> D-Ribose 5-phosphate. ATP + D-Ribose <=> ADP + D-Ribose 5-phosphate (R01051, EC 2.7.1.15). Catalysed by ribokinase: rbsK (G4D55_18300).
alpha-D-Ribose 1-phosphate <=> D-Ribose 5-phosphate (R01057, EC 5.4.2.2, 5.4.2.7). Catalysed by phosphoglucomutase: G4D55_18470; phosphopentomutase: G4D55_13565.
2-Deoxy-D-ribose 1-phosphate <=> 2-Deoxy-D-ribose 5-phosphate (R02749, EC 5.4.2.7). Catalysed by phosphopentomutase: G4D55_13565.
2-Deoxy-D-ribose 5-phosphate <=> D-Glyceraldehyde 3-phosphate. 2-Deoxy-D-ribose 5-phosphate <=> D-Glyceraldehyde 3-phosphate + Acetaldehyde (R01066, EC 4.1.2.4). Catalysed by deoxyribose-phosphate aldolase: deoC (G4D55_12630), deoC (G4D55_16675), deoC (G4D55_16810), deoC (G4D55_19605), deoC (G4D55_20225).
Deoxyribose <=> 2-Deoxy-D-ribose 5-phosphate. 2-Deoxy-D-ribose 5-phosphate + ADP <=> Deoxyribose + ATP (R02750, EC 2.7.1.15). Catalysed by ribokinase: rbsK.
D-Ribose 1,5-bisphosphate <=> D-Ribulose 1,5-bisphosphate (R10555, EC 5.3.1.29). Catalysed by ribose 1,5-bisphosphate isomerase: G4D55_02115.
2-Amino-2-deoxy-D-gluconate => D-Glucosaminate-6-phosphate. 2-Amino-2-deoxy-D-gluconate + Protein N(pi)-phospho-L-histidine <=> D-Glucosaminate-6-phosphate + Protein histidine (R10407, EC 2.7.1.203). Catalysed by D-glucosaminate PTS system EIIB component: G4D55_00860, G4D55_00895, G4D55_02060, G4D55_02265, G4D55_03155, G4D55_08505, G4D55_17265, G4D55_18945, G4D55_19060, G4D55_19320, G4D55_19715, G4D55_20465; D-glucosaminate PTS system EIIC component: G4D55_00865, G4D55_02065, G4D55_02270, G4D55_15105, G4D55_18940, G4D55_19070, G4D55_19315, G4D55_20650; D-glucosaminate PTS system EIID component: G4D55_00870, G4D55_02070, G4D55_03165, G4D55_08475, G4D55_18935, G4D55_19065, G4D55_19310, G4D55_20645.

Compounds on the reference map, across all species
Pyruvate; D-Glucose; D-Fructose 6-phosphate; D-Ribose 5-phosphate; D-Glyceraldehyde 3-phosphate; 5-Phospho-alpha-D-ribose 1-diphosphate; D-Ribose; 3-Phospho-D-glycerate; D-Glucono-1,5-lactone; D-Ribulose 5-phosphate; 2-Dehydro-3-deoxy-D-gluconate; beta-D-Glucose; D-Xylulose 5-phosphate; D-Gluconic acid; D-Glycerate; D-Erythrose 4-phosphate; 6-Phospho-D-gluconate; D-Fructose 1,6-bisphosphate; D-Glyceraldehyde; alpha-D-Ribose 1-phosphate; 2-Phospho-D-glycerate; alpha-D-Glucose 6-phosphate; 2-Deoxy-D-ribose 1-phosphate; 2-Deoxy-D-ribose 5-phosphate; D-Ribose 1,5-bisphosphate; beta-D-Glucose 6-phosphate; D-Ribulose 1,5-bisphosphate; 6-Phospho-2-dehydro-D-gluconate; D-Glucono-1,5-lactone 6-phosphate; Deoxyribose; Sedoheptulose; 2-Amino-2-deoxy-D-gluconate; 2-Dehydro-3-deoxy-6-phospho-D-gluconate; Sedoheptulose 7-phosphate; D-arabino-Hex-3-ulose 6-phosphate; 2-Keto-D-gluconic acid; D-Glucosaminate-6-phosphate

Modules complete in this genome
Formaldehyde assimilation, ribulose monophosphate pathway (M00345)
Pentose phosphate pathway (Pentose phosphate cycle) (M00004)
PRPP biosynthesis, ribose-5P => PRPP (M00005)
Pentose phosphate pathway, oxidative phase, glucose-6P => ribulose-5P (M00006)
Pentose phosphate pathway, non-oxidative phase, fructose-6P => ribose-5P (M00007)
Pentose phosphate pathway, archaea, fructose-6P => ribose-5P (M00580)

Related pathways
Glycolysis / Gluconeogenesis; Pentose and glucuronate interconversions; Galactose metabolism; Purine metabolism; Pyrimidine metabolism; Histidine metabolism; Glyoxylate and dicarboxylate metabolism; Vitamin B6 metabolism
